TARDBP
Organism: Homo sapiens
Modification: phosphorylation
Evidence: text mining, prediction, high-throughput screens or automatic expansion of pathway diagrams; not curated as such by hand; the effect may be indirect
Protein name: TAR DNA-binding protein 43

Proteins and sites reported downstream:
1. DNM1L: Ser637 [REACH; PMID 32760239]